Organism: Halopseudomonas salegens. Proteins placed by automatic annotation (unreviewed entries).

Sub-pathway: KDO(2)-lipid A from CMP-3-deoxy-D-manno-octulosonate and lipid IV(A)
Step 3 of 4: Kdo2-lipid IVA acyltransferase (EC 2.3.1.241). Genes: lpxL (SAMN05216210_2238, A0A1H2GEE6)
  an alpha-Kdo-(2->4)-alpha-Kdo-(2->6)-lipid IVA + a fatty acyl-[ACP] = an alpha-Kdo-(2->4)-alpha-Kdo-(2->6)-(acyl)-lipid IVA + holo-[ACP] [RHEA:69396]

Not placed at a step:
Other members. Genes: acpP (SAMN05216210_1169, A0A1H2EZL0)

Pathway: KDO(2)-lipid A biosynthesis (glycolipid biosynthesis) in Halopseudomonas salegens.
